Multi-process regulation > Rop-GTPase regulatory system
Zoysia japonica ssp. nagirizaki, MapMan bin assignment (PLAZA 5.0)

Identifier: 27.4
Parent bin: Multi-process regulation
Child terms with annotated genes: Multi-process regulation > Rop-GTPase regulatory system > small GTPase (ROP) (7); Multi-process regulation > Rop-GTPase regulatory system > ROP-activating protein (RopGAP) (9); Multi-process regulation > Rop-GTPase regulatory system > RopGEF guanine nucleotide exchange factor activities (19); Multi-process regulation > Rop-GTPase regulatory system > guanine nucleotide dissociation inhibitor (RopGDI) (5); Multi-process regulation > Rop-GTPase regulatory system > ROP GTPase effector activities (26); Multi-process regulation > Rop-GTPase regulatory system > GTPase interactive protein kinase (RBK/RRK) (3)

Multi-process regulation > Rop-GTPase regulatory system > small GTPase (ROP) (7):
- Zjn_sc00143.1.g00250.1.sm.mkhc
- Zjn_sc00007.1.g00030.1.es.mkhc
- Zjn_sc00049.1.g04800.1.am.mk
- Zjn_sc00155.1.g00790.1.sm.mkhc
- Zjn_sc00012.1.g09060.1.sm.mkhc
- Zjn_sc00016.1.g01870.1.am.mk
- Zjn_sc00027.1.g04890.1.sm.mk

Multi-process regulation > Rop-GTPase regulatory system > ROP-activating protein (RopGAP) (9):
- Zjn_sc00022.1.g05470.1.sm.mkhc
- Zjn_sc00044.1.g03930.1.am.mkhc
- Zjn_sc00113.1.g00680.1.sm.mk
- Zjn_sc00003.1.g00360.1.sm.mkhc
- Zjn_sc00002.1.g01100.1.sm.mkhc
- Zjn_sc00028.1.g02280.1.sm.mkhc
- Zjn_sc00141.1.g01010.1.sm.mk
- Zjn_sc00009.1.g00450.1.am.mk
- Zjn_sc00184.1.g00150.1.sm.mk

Multi-process regulation > Rop-GTPase regulatory system > RopGEF guanine nucleotide exchange factor activities (19):
Zjn_sc00003.1.g01680.1.sm.mkhc, Zjn_sc00004.1.g07050.1.am.mk, Zjn_sc00009.1.g06620.1.sm.mk, Zjn_sc00009.1.g11240.1.am.mk, Zjn_sc00012.1.g01770.1.sm.mk, Zjn_sc00012.1.g05940.1.sm.mkhc, Zjn_sc00019.1.g04290.1.am.mkhc, Zjn_sc00025.1.g03780.1.sm.mk, Zjn_sc00025.1.g03790.1.sm.mkhc, Zjn_sc00029.1.g01850.1.am.mk, Zjn_sc00040.1.g00530.1.sm.mk, Zjn_sc00047.1.g01090.1.am.mk, Zjn_sc00050.1.g00060.1.am.mk, Zjn_sc00051.1.g02500.1.sm.mkhc, Zjn_sc00053.1.g01500.1.am.mk, Zjn_sc00060.1.g01810.1.am.mkhc, Zjn_sc00065.1.g00110.1.am.mkhc, Zjn_sc00102.1.g00560.1.am.mk, Zjn_sc00177.1.g00190.1.sm.mkhc

Multi-process regulation > Rop-GTPase regulatory system > guanine nucleotide dissociation inhibitor (RopGDI) (5):
Zjn_sc00007.1.g06610.1.am.mk Zjn_sc00009.1.g03060.1.am.mk Zjn_sc00022.1.g02940.1.sm.mkhc Zjn_sc00034.1.g03510.1.am.mk Zjn_sc00035.1.g02270.1.am.mkhc

Multi-process regulation > Rop-GTPase regulatory system > ROP GTPase effector activities (26):
Zjn_sc00001.1.g04980.1.am.mk Zjn_sc00002.1.g06830.1.sm.mkhc Zjn_sc00002.1.g13380.1.sm.mk Zjn_sc00003.1.g05440.1.sm.mkhc Zjn_sc00003.1.g11310.1.am.mk Zjn_sc00007.1.g01360.1.sm.mk Zjn_sc00009.1.g02770.1.am.mk Zjn_sc00009.1.g11400.1.am.mk Zjn_sc00013.1.g09940.1.sm.mk Zjn_sc00014.1.g09930.1.am.mk Zjn_sc00016.1.g01360.1.am.mk Zjn_sc00019.1.g01640.1.am.mk Zjn_sc00023.1.g03820.1.sm.mk Zjn_sc00027.1.g04680.1.am.mk Zjn_sc00037.1.g04100.1.sm.mk Zjn_sc00038.1.g03040.1.sm.mk Zjn_sc00040.1.g00250.1.sm.mk Zjn_sc00040.1.g00750.1.sm.mk Zjn_sc00040.1.g04380.1.am.mk Zjn_sc00046.1.g00350.1.am.mk Zjn_sc00046.1.g01380.1.am.mk Zjn_sc00061.1.g00570.1.am.mk Zjn_sc00112.1.g00330.1.am.mk Zjn_sc00214.1.g00050.1.am.mk Zjn_sc04984.1.g00010.1.am.mk
Zjn_sc09573.1.g00010.1.am.mk

Multi-process regulation > Rop-GTPase regulatory system > GTPase interactive protein kinase (RBK/RRK) (3):
- Zjn_sc00023.1.g05130.1.sm.mk
- Zjn_sc00068.1.g00390.1.am.mkhc
- Zjn_sc00068.1.g01780.1.am.mk
